L-proline biosynthesis in Parageobacillus caldoxylosilyticus NBRC 107762

Class: Amino-acid biosynthesis. Proteins placed by automatic annotation (unreviewed entries).

Sub-pathway: L-glutamate 5-semialdehyde from L-glutamate
Step 1 of 2: glutamate 5-kinase (EC 2.7.2.11). Genes: proB (GCA01S_034_00470, A0A023DGY8)
  L-glutamate + ATP = L-glutamyl 5-phosphate + ADP [RHEA:14877]
Step 2 of 2: glutamate-5-semialdehyde dehydrogenase (EC 1.2.1.41). Genes: proA (GCA01S_034_00480, A0A023DG88)
  L-glutamate 5-semialdehyde + phosphate + NADP(+) = L-glutamyl 5-phosphate + NADPH + H(+) [RHEA:19541]

Sub-pathway: L-glutamate 5-semialdehyde from L-ornithine
Step 1 of 1: ornithine aminotransferase (EC 2.6.1.13). Genes: rocD (GCA01S_022_00560, A0A023DEW8)
  a 2-oxocarboxylate + L-ornithine = L-glutamate 5-semialdehyde + an L-alpha-amino acid [RHEA:13877]

Sub-pathway: L-proline from L-glutamate 5-semialdehyde
Step 1 of 1: pyrroline-5-carboxylate reductase (EC 1.5.1.2). Genes: proC (GCA01S_020_00360, A0A023DDT8)
  L-proline + NAD(+) = (S)-1-pyrroline-5-carboxylate + NADH + 2 H(+) [RHEA:14105]
  L-proline + NADP(+) = (S)-1-pyrroline-5-carboxylate + NADPH + 2 H(+) [RHEA:14109]
Step 1 of 1: pyrroline-5-carboxylate reductase (EC 1.5.1.2). Genes: comER (GCA01S_001_00840, A0A023D9S5)
  L-proline + NADP(+) = (S)-1-pyrroline-5-carboxylate + NADPH + 2 H(+) [RHEA:14109]
  L-proline + NAD(+) = (S)-1-pyrroline-5-carboxylate + NADH + 2 H(+) [RHEA:14105]
